# Butanoate metabolism - Profundibacter amoris
KEGG pathway pamo00650
Organism: Profundibacter amoris (Prokaryotes > Bacteria > Alphaproteobacteria > Profundibacter)
The steps and any description are KEGG's general ones. This genome's genes are matched to them by orthology.
Only part of this genome's gene assignments is listed here.
Class: Metabolism > Carbohydrate metabolism

[Reactions]
- Acetyl-CoA <=> Acetoacetyl-CoA. 2 Acetyl-CoA <=> CoA + Acetoacetyl-CoA (R00238, EC 2.3.1.9). Catalysed by acetyl-CoA C-acetyltransferase: BAR1_00105, BAR1_01995, BAR1_12720, BAR1_14690.
- (S)-3-Hydroxy-3-methylglutaryl-CoA => Acetoacetate + Acetyl-CoA. (S)-3-Hydroxy-3-methylglutaryl-CoA <=> Acetyl-CoA + Acetoacetate (R01360, EC 4.1.3.4). Catalysed by hydroxymethylglutaryl-CoA lyase: BAR1_05110.
- Succinate semialdehyde => Succinate. Succinate semialdehyde + NAD+ + H2O <=> Succinate + NADH + H+ (R00713, EC 1.2.1.16). Catalysed by succinate-semialdehyde dehydrogenase / glutarate-semialdehyde dehydrogenase: BAR1_15915.
- Succinate semialdehyde => Succinate. Succinate semialdehyde + NADP+ + H2O <=> Succinate + NADPH + H+ (R00714, EC 1.2.1.16, 1.2.1.79). Catalysed by succinate-semialdehyde dehydrogenase / glutarate-semialdehyde dehydrogenase: BAR1_15915.
- Acetoacetate <=> Acetoacetyl-CoA. Succinyl-CoA + Acetoacetate <=> Succinate + Acetoacetyl-CoA (R00410, EC 2.8.3.5). Catalysed by 3-oxoacid CoA-transferase subunit A: BAR1_03500; 3-oxoacid CoA-transferase subunit B: BAR1_03490.
- Succinate <=> Fumarate. Quinone + Succinate <=> Hydroquinone + Fumarate (R02164, EC 1.3.5.1). Catalysed by succinate dehydrogenase flavoprotein subunit: BAR1_14360; succinate dehydrogenase iron-sulfur subunit: BAR1_14345; succinate dehydrogenase cytochrome b subunit: sdhC (BAR1_14370); succinate dehydrogenase membrane anchor subunit: sdhD (BAR1_14365).
- Pyruvate => (S)-2-Acetolactate. (S)-2-Acetolactate + CO2 <=> 2 Pyruvate (R00226, EC 2.2.1.6). Catalysed by acetolactate synthase I/III small subunit: BAR1_09780.
- Crotonoyl-CoA <=> (S)-3-Hydroxybutanoyl-CoA. (S)-3-Hydroxybutanoyl-CoA <=> Crotonoyl-CoA + H2O (R03026, EC 4.2.1.150, 4.2.1.17). Catalysed by short-chain-enoyl-CoA hydratase: BAR1_17820; 3-hydroxyacyl-CoA dehydrogenase / enoyl-CoA hydratase / 3-hydroxybutyryl-CoA epimerase: BAR1_12730.
- (S)-3-Hydroxybutanoyl-CoA <=> Acetoacetyl-CoA. (S)-3-Hydroxybutanoyl-CoA + NAD+ <=> Acetoacetyl-CoA + NADH + H+ (R01975, EC 1.1.1.35). Catalysed by 3-hydroxyacyl-CoA dehydrogenase / enoyl-CoA hydratase / 3-hydroxybutyryl-CoA epimerase: BAR1_12730; 3-hydroxyacyl-CoA dehydrogenase: BAR1_08960.
- (S)-3-Hydroxybutanoyl-CoA <=> Acetoacetyl-CoA. (S)-3-Hydroxybutanoyl-CoA + NADP+ <=> Acetoacetyl-CoA + NADPH + H+ (R01976, EC 1.1.1.157). Catalysed by 3-hydroxybutyryl-CoA dehydrogenase: BAR1_16195.
- (S)-3-Hydroxybutanoyl-CoA <=> (R)-3-Hydroxybutanoyl-CoA (R03276, EC 5.1.2.3). Catalysed by 3-hydroxyacyl-CoA dehydrogenase / enoyl-CoA hydratase / 3-hydroxybutyryl-CoA epimerase: BAR1_12730.
- (R)-3-Hydroxybutanoyl-CoA <=> Acetoacetyl-CoA. (R)-3-Hydroxybutanoyl-CoA + NADP+ <=> Acetoacetyl-CoA + NADPH + H+ (R01977, EC 1.1.1.36). Catalysed by acetoacetyl-CoA reductase: BAR1_01990.
- (R)-3-Hydroxybutanoyl-CoA <=> Crotonoyl-CoA. (R)-3-Hydroxybutanoyl-CoA <=> Crotonoyl-CoA + H2O (R03027, EC 4.2.1.55). Catalysed by 3-hydroxybutyryl-CoA dehydratase: BAR1_13215.
